# Bacterial secretion system - Hoyosella subflava
KEGG pathway asd03070
Organism: Hoyosella subflava (Prokaryotes > Bacteria > Actinomycetota > Hoyosella)
Projected from a reference pathway through KEGG orthologs, so not all of it need apply to this organism.
Class: Environmental Information Processing > Membrane transport

Gram-negative bacteria secrete a wide range of proteins whose functions include biogenesis of organelles, such as pilli and flagella, nutrient acquisition, virulence, and efflux of drugs and other toxins. Six distinct secretion systems have been shown to mediate protein export through the inner and outer membranes of Gram-negative bacteria. These pathways are highly conserved throughout the Gram-negative bacterial species. In Gram-positive bacteria, secreted proteins are commonly translocated across the single membrane by the Sec pathway or the two-arginine (Tat) pathway.

Genes:
* secD (AS9A_1818): Protein-export membrane protein SecD [K03072]
* secF (AS9A_1819): Protein-export membrane protein SecF [K03074]
* secE (AS9A_0398): Preprotein translocase subunit SecE [K03073]
* secG (AS9A_1891): preprotein translocase subunit SecG [K03075]
* secY (AS9A_0491): Preprotein translocase subunit secY [K03076]
* AS9A_1817: Preprotein translocase, YajC subunit [K03210]
* AS9A_4583: Putative OxaA family protein [K03217]
* secA (AS9A_3787): Protein translocase subunit secA [K03070; EC 7.4.2.8]
* ftsY (AS9A_1557): Cell division protein FtsY [K03110]
* AS9A_1562: Putative signal recognition particle protein [K03106; EC 3.6.5.4]
* tatA (AS9A_2015): Sec-independent protein translocase TatA/E-like protein [K03116]
* tatB (AS9A_3341): Sec-independent translocase [K03117]
* tatC (AS9A_2017): Sec-independent protein translocase protein TatC [K03118]
